A KEGG organism pathway
Organism: Merops nubicus (carmine bee-eater) (Eukaryotes > Animals > Birds > other Telluraves)
Derived from the reference map by orthology, which does not show that the pathway is active here.

Reactions
- UDP-alpha-D-galactose + Procollagen 5-hydroxy-L-lysine <=> UDP + 5-(D-Galactosyloxy)-L-lysine-procollagen (R03380, EC 2.4.1.50). Catalysed by collagen beta-1,O-galactosyltransferase: 103781646.
- UDP-N-acetyl-D-galactosamine + [Protein]-L-serine <=> UDP + Tn antigen (R05907, EC 2.4.1.41). Catalysed by polypeptide N-acetylgalactosaminyltransferase: GALNT16 (103768881), GALNT2 (103773111), 103774752, GALNT3 (103774829), GALNT15 (103775416), GALNT7 (103775555), GALNT14 (103775888), GALNT9 (103777999), GALNT11 (103778094), GALNT4 (103779610), GALNT12 (103779664), GALNT1 (103780842).
- UDP-D-galactose + Tn antigen <=> UDP + Thomsen-Friedenreich antigen (R05908, EC 2.4.1.122). Catalysed by glycoprotein-N-acetylgalactosamine 3-beta-galactosyltransferase: C1GALT1 (103775383); C1GALT1-specific chaperone 1: C1GALT1C1 (103777071).
- Dolichyl phosphate D-mannose + [Protein]-L-serine <=> Dolichyl phosphate + G13027 (R07620, EC 2.4.1.109). Catalysed by dolichyl-phosphate-mannose-protein mannosyltransferase: POMT1 (103777145), POMT2 (103778666).
- UDP-D-xylose + G13051 <=> UDP + G03532 (R09290, EC 2.4.2.42). Catalysed by UDP-D-xylose:beta-D-glucoside alpha-1,3-D-xylosyltransferase: GXYLT1 (103776307), GXYLT2 (103777572).
- GDP-L-fucose + [Protein]-L-serine <=> GDP + G13052 (R09295, EC 2.4.1.221). Catalysed by peptide-O-fucosyltransferase: POFUT2 (103781568).
- UDP-N-acetyl-D-glucosamine + G13052 <=> UDP + G13053 (R09296, EC 2.4.1.222). Catalysed by fringe: RFNG (103777044), MFNG (103778708).
- CMP-N-acetylneuraminate + G13054 <=> CMP + G05914 (R09297, EC 2.4.3.6). Catalysed by N-acetyllactosaminide alpha-2,3-sialyltransferase (sialyltransferase 6): ST3GAL3 (103780596).
- CMP-N-acetylneuraminate + G13054 <=> CMP + G10982 (R09298, EC 2.4.3.1). Catalysed by beta-galactoside alpha-2,6-sialyltransferase (sialyltransferase 1): ST6GAL1 (103781524); beta-galactoside alpha-2,6-sialyltransferase (sialyltransferase 2): ST6GAL2 (103773882).
- UDP-D-galactose + G13053 <=> UDP + G13054 (R09299, EC 2.4.1.-). Catalysed by beta-1,4-galactosyltransferase 2: B4GALT2 (103781995); beta-1,4-galactosyltransferase 3: B4GALT3 (103771913).
- UDP-N-acetyl-D-glucosamine + [Protein]-L-serine <=> UDP + G12573 (R09304, EC 2.4.1.255). Catalysed by protein O-GlcNAc transferase: 103782187; EGF domain-specific O-GlcNAc transferase: EOGT (103775527).
- UDP-D-glucose + [Protein]-L-serine <=> UDP + G13051 (R09315, EC 2.4.1.376). Catalysed by EGF-domain serine glucosyl/xylosyltransferase: POGLUT1 (103771390).
- UDP-D-glucose + G13052 <=> UDP + G10981 (R09316, EC 2.4.1.-). Catalysed by UDP-glucose:O-linked fucose beta-1,3-glucosyltransferase: B3GLCT (103780443).

Other genes on the map
- POFUT3 (103774165): alpha-(1,3)-fucosyltransferase 10 [K09669; EC 2.4.1.221]
- 103776088: LOW QUALITY PROTEIN: alpha-(1,3)-fucosyltransferase 11-like [K11257; EC 2.4.1.221]

Name of this pathway: Other types of O-glycan biosynthesis - Merops nubicus (carmine bee-eater)
KEGG pathway mnb00514
Class: Metabolism > Glycan biosynthesis and metabolism
